Organism: Mucor lusitanicus CBS 277.49. Proteins placed by automatic annotation (unreviewed entries).

Member: trehalose-phosphatase (EC 3.1.3.12). Genes: MUCCIDRAFT_156964 (A0A168IKR6)
  alpha,alpha-trehalose 6-phosphate + H2O = alpha,alpha-trehalose + phosphate [RHEA:23420]

Pathway: trehalose biosynthesis (glycan biosynthesis) in Mucor lusitanicus CBS 277.49.
